Organism: Mus musculus
Source: Rat Genome Database disease ontology annotations
Evidence codes: ISO sequence orthology

Genes annotated directly (1):
- Tie1 (tyrosine kinase with immunoglobulin-like and EGF-like domains 1): ISO from OMIM; ISO from ClinVar PMID:25741868

Disease: Lymphatic Malformation 11
Characterized by lower extremity edema, with onset in the second or third decade of life. Caused by heterozygous mutation in the TIE1 gene on chromosome 1p34. (OMIM)
Identifier: DOID:9004103
Synonyms: LMPHM11; TIE1-RELATED CONDITION
Parent terms: is a hereditary lymphedema
